Glyoxylate and dicarboxylate metabolism - Kaistella faecalis
KEGG pathway cfae00630
Organism: Kaistella faecalis (Prokaryotes > Bacteria > Bacteroidota > Kaistella)
Derived from the reference map by orthology, which does not show that the pathway is active here.
Class: Metabolism > Carbohydrate metabolism

Glyoxylate cycle (module M00012, complete in this genome)
1. Acetyl-CoA + Oxaloacetate <=> Citrate. Citrate + CoA <=> Acetyl-CoA + H2O + Oxaloacetate (R00351, EC 2.3.3.1). Catalysed by citrate synthase: LL667_04905.
2. Citrate <=> cis-Aconitate. Citrate <=> cis-Aconitate + H2O (R01325, EC 4.2.1.3). Catalysed by aconitate hydratase: LL667_07715.
3. cis-Aconitate <=> Isocitrate. Isocitrate <=> cis-Aconitate + H2O (R01900, EC 4.2.1.3). Catalysed by aconitate hydratase: LL667_07715.
4. Isocitrate => Glyoxylate. Isocitrate <=> Succinate + Glyoxylate (R00479, EC 4.1.3.1). Catalysed by isocitrate/methylisocitrate lyase: aceA (LL667_03280).
5. Acetyl-CoA + Glyoxylate <=> (S)-Malate. (S)-Malate + CoA <=> Acetyl-CoA + H2O + Glyoxylate (R00472, EC 2.3.3.9). Catalysed by malate synthase: aceB (LL667_03285).
6. (S)-Malate <=> Oxaloacetate. (S)-Malate + NAD+ <=> Oxaloacetate + NADH + H+ (R00342, EC 1.1.1.37). Catalysed by malate dehydrogenase: LL667_03915.

Propanoyl-CoA metabolism, propanoyl-CoA => succinyl-CoA (module M00741, partly present)
1. Propanoyl-CoA => (S)-Methylmalonyl-CoA. Reaction R01859. No gene is listed for this step.
2. (S)-Methylmalonyl-CoA => (R)-Methylmalonyl-CoA. (R)-Methylmalonyl-CoA <=> (S)-Methylmalonyl-CoA (R02765, EC 5.1.99.1). Catalysed by methylmalonyl-CoA/ethylmalonyl-CoA epimerase: mce (LL667_02720).
3. (R)-Methylmalonyl-CoA <=> Succinyl-CoA (R00833, EC 5.4.99.2). Catalysed by methylmalonyl-CoA mutase: scpA (LL667_07365), LL667_11710.

Further reactions
* Acetyl-CoA => Acetoacetyl-CoA. 2 Acetyl-CoA <=> CoA + Acetoacetyl-CoA (R00238, EC 2.3.1.9). Catalysed by acetyl-CoA C-acetyltransferase: LL667_11760.
* (2S)-Ethylmalonyl-CoA <=> (2R)-Ethylmalonyl-CoA (R09979, EC 5.1.99.1). Catalysed by methylmalonyl-CoA/ethylmalonyl-CoA epimerase: mce.
* Hydrogen peroxide => Oxygen. 2 Hydrogen peroxide <=> Oxygen + 2 H2O (R00009, EC 1.11.1.6). Catalysed by catalase: LL667_03850, LL667_07880, LL667_10005.
* Glycine => L-Serine. 5,10-Methylenetetrahydrofolate + Glycine + H2O <=> Tetrahydrofolate + L-Serine (R00945, EC 2.1.2.1). Catalysed by glycine hydroxymethyltransferase: LL667_08880.
* Glycine => Ammonia. Glycine + Tetrahydrofolate + NAD+ <=> 5,10-Methylenetetrahydrofolate + Ammonia + CO2 + NADH + H+ (R01221, EC 1.4.1.27). Catalysed by glycine cleavage system P protein (glycine dehydrogenase): gcvP (LL667_11855); dihydrolipoyl dehydrogenase: lpdA (LL667_02215), lpdA (LL667_12075); glycine cleavage system T protein (aminomethyltransferase): gcvT (LL667_10135); glycine cleavage system H protein: gcvH (LL667_03805).
* L-Glutamate => L-Glutamine. ATP + L-Glutamate + Ammonia <=> ADP + Orthophosphate + L-Glutamine (R00253, EC 6.3.1.2). Catalysed by glutamine synthetase: LL667_07125.
* Acetate => Acetyl-CoA. ATP + Acetate + CoA <=> AMP + Diphosphate + Acetyl-CoA (R00235, EC 6.2.1.1). Catalysed by acetyl-CoA synthetase: acs (LL667_11940).

Compounds on the reference map, across all species
Oxygen; CO2; Ammonia; Pyruvate; Acetyl-CoA; L-Glutamate; 2-Oxoglutarate; Hydrogen peroxide; Acetate; Oxaloacetate; Glycine; Succinate; Glyoxylate; Formate; L-Glutamine; L-Serine; Succinyl-CoA; Propanoyl-CoA; Glycerone phosphate; Butanoyl-CoA; (S)-Malate; Citrate; Glycolate; Hydroxypyruvate; 3-Phospho-D-glycerate; Oxalate; D-Glycerate; Glycolaldehyde; Isocitrate; Oxalyl-CoA; Acetoacetyl-CoA; cis-Aconitate; meso-Tartaric acid; 2-Phospho-D-glycerate; (S)-Methylmalonyl-CoA; Formyl-CoA; Crotonoyl-CoA; Pentanoyl-CoA; (R,R)-Tartaric acid; Dihydroxyfumarate; 2-Phosphoglycolate; 4-Hydroxy-2-oxoglutarate; 2-Hydroxy-3-oxopropanoate; D-Ribulose 1,5-bisphosphate; (R)-Methylmalonyl-CoA; Ethylene glycol; Mesaconate; 3-Ethylmalate; 3-Oxalomalate; 3-Propylmalate; Formyl phosphate; 2-Hydroxy-3-oxoadipate; 2-Hydroxy-3-oxosuccinate; trans-2,3-Epoxysuccinate; (R)-3-Hydroxybutanoyl-CoA; L-threo-3-Methylaspartate; L-Malyl-CoA; L-erythro-3-Methylmalyl-CoA; 2-Methylfumaryl-CoA; N-Formylderivatives; (2S)-Ethylmalonyl-CoA; (2S)-Methylsuccinyl-CoA; (2R)-Ethylmalonyl-CoA; D-Ribulose 1-phosphate

Modules complete in this genome
* Glyoxylate cycle (M00012)
* Glycine cleavage system (M00621)

Related pathways
* Glycolysis / Gluconeogenesis; Citrate cycle (TCA cycle); Pentose phosphate pathway; Ascorbate and aldarate metabolism; Fatty acid degradation; Purine metabolism; Alanine, aspartate and glutamate metabolism; Glycine, serine and threonine metabolism; Pyruvate metabolism; Carbon fixation by Calvin cycle; Vitamin B6 metabolism; Nitrogen metabolism
